Molybdopterin biosynthesis in Chinchilla lanigera

Class: Cofactor biosynthesis. Proteins placed by automatic annotation (unreviewed entries).

Member: molybdopterin synthase (EC 2.8.1.12). Genes: MOCS2 (A0A8C2UXE7)
  2 [molybdopterin-synthase sulfur-carrier protein]-C-terminal-Gly-aminoethanethioate + cyclic pyranopterin phosphate + H2O = molybdopterin + 2 [molybdopterin-synthase sulfur-carrier protein]-C-terminal Gly-Gly + 2 H(+) [RHEA:26333]
Member: molybdopterin molybdotransferase (EC 2.10.1.1); molybdopterin adenylyltransferase (EC 2.7.7.75). Genes: GPHN (A0A8C2UZZ5)
  adenylyl-molybdopterin + molybdate = Mo-molybdopterin + AMP + H(+) [RHEA:35047]
  molybdopterin + ATP + H(+) = adenylyl-molybdopterin + diphosphate [RHEA:31331]
Member: molybdopterin-synthase adenylyltransferase (EC 2.7.7.80); molybdopterin synthase sulfurtransferase (EC 2.8.1.11). Genes: MOCS3 (A0A8C2W6Q7)
  [molybdopterin-synthase sulfur-carrier protein]-C-terminal Gly-Gly + ATP + H(+) = [molybdopterin-synthase sulfur-carrier protein]-C-terminal Gly-Gly-AMP + diphosphate [RHEA:43616]
  [molybdopterin-synthase sulfur-carrier protein]-C-terminal Gly-Gly-AMP + S-sulfanyl-L-cysteinyl-[cysteine desulfurase] + AH2 = [molybdopterin-synthase sulfur-carrier protein]-C-terminal-Gly-aminoethanethioate + L-cysteinyl-[cysteine desulfurase] + A + AMP + 2 H(+) [RHEA:48612]
Member: cyclic pyranopterin monophosphate synthase (EC 4.6.1.17); GTP 3',8-cyclase (EC 4.1.99.22). Genes: MOCS1 (A0A8C2VEB5)
  (8S)-3',8-cyclo-7,8-dihydroguanosine 5'-triphosphate = cyclic pyranopterin phosphate + diphosphate [RHEA:49580]
  GTP + AH2 + S-adenosyl-L-methionine = (8S)-3',8-cyclo-7,8-dihydroguanosine 5'-triphosphate + 5'-deoxyadenosine + L-methionine + A + H(+) [RHEA:49576]
Other members. Genes: MOCS2 (A0A8C2YKC1)
